Dioxin degradation - Streptomyces fungicidicus
KEGG pathway sfug00621
Organism: Streptomyces fungicidicus (Prokaryotes > Bacteria > Actinomycetota > Streptomyces)
Derived from the reference map by orthology, which does not show that the pathway is active here.
Only part of this genome's gene assignments is listed here.
Class: Metabolism > Xenobiotics biodegradation and metabolism

Reactions:
2-Hydroxymuconate <=> gamma-Oxalocrotonate (R03966, EC 5.3.2.6). Catalysed by 4-oxalocrotonate tautomerase: CNQ36_21035, CNQ36_29915.
